Organism: Spirodela polyrhiza
Source: MapMan bin assignment (MapMan store resource 545)

Homogentisate solanesyltransferase (1):
spipo2g0063700

MSBQ-methyltransferase (2):
spipo24g0023300, spipo2g0019300

Accessory protein activities (1):
spipo11g0000300

MapMan bin: Coenzyme metabolism > prenylquinone biosynthesis > plastoquinone biosynthesis
Identifier: 7.8.4
Parent bin: Coenzyme metabolism > prenylquinone biosynthesis
Child terms with annotated genes: Coenzyme metabolism > prenylquinone biosynthesis > plastoquinone biosynthesis > homogentisate solanesyltransferase (HST) (1); Coenzyme metabolism > prenylquinone biosynthesis > plastoquinone biosynthesis > MSBQ-methyltransferase (APG1) (2); Coenzyme metabolism > prenylquinone biosynthesis > plastoquinone biosynthesis > accessory protein activities (1)
